One subsystem of EMBL GEMs Sphingomonas mali NBRC 15500, a genome-scale metabolic model of Sphingomonas mali NBRC 15500: 11 reactions and 9 genes.
The model file names no subsystems; reactions are grouped by the subsystem or pathway that their identifiers have in BiGG, VMH, KEGG or MetaCyc, so a group may be only a fragment of its pathway.

1. Allantoinase, EC 3.5.2.5
   Allantoin + H2O -> Allantoate + H+  (cytosol)
   Genes: WP_066817245.1 or WP_066822610.1

2. L-glutamate ferredoxin oxidoreductase, EC 1.4.7.1
   2-Oxoglutarate + L-Glutamine + 2 H+ + 2 Reduced ferredoxin -> 2 L-Glutamate + 2 Oxidized ferredoxin  (cytosol)
   Genes: WP_066825548.1

3. GLYCL 2, EC 2.1.2.10
   CO2 + 5,10-Methylenetetrahydrofolate + NADH + Ammonium -> Glycine + NAD+ + 5,6,7,8-Tetrahydrofolate  (cytosol)
   Genes: WP_066827502.1

4. Carboxylic acid dissociation
   CO2 + H2O <-> Carbonic acid  (cytosol)
   Genes: WP_066823492.1 or WP_066823496.1

5. Nitrate reductase (Menaquinol-8) (periplasm), EC 1.7.99.4
   Menaquinol 8 [cytosol] + Nitrate [periplasm] -> Menaquinone 8 [cytosol] + H2O [periplasm] + Nitrite [periplasm]

6. Nitric oxide dioxygenase, EC 1.14.12.17
   NADH + 2 Nitric oxide + 2 O2 -> H+ + NAD+ + 2 Nitrate  (cytosol)
   Genes: WP_084250076.1

7. Ferredoxin-nitrate reductase, EC 1.7.7.2
   2 H+ + Nitrate + 2 Reduced ferredoxin -> H2O + Nitrite + 2 Oxidized ferredoxin  (cytosol)
   Genes: WP_084250304.1

8. Nitrate reductase (Cytochrome c) periplasmic
   4 H+ [cytosol] + Nitrate [cytosol] + 2 Ferrocytochrome C [cytosol] -> H2O [cytosol] + Nitrite [cytosol] + 2 H+ [periplasm] + 2 Ferricytochrome c [cytosol]

9. Nitric oxide dioxygenase, EC 1.14.12.17
   NADPH + 2 Nitric oxide + 2 O2 -> H+ + NADP+ + 2 Nitrate  (cytosol)
   Genes: WP_084250076.1

10. Nitric Oxide reductase (cytochrome b) periplasmic
   Menaquinol 8 [cytosol] + 2 Nitric oxide [periplasm] -> Menaquinone 8 [cytosol] + H2O [periplasm] + Nitrous oxide [periplasm]
   Genes: WP_066826158.1

11. Ureidoglycolate hydrolase, EC 3.5.3.19
   2 H+ + H2O + (-)-Ureidoglycolate -> CO2 + Glyoxylate + 2 Ammonium  (cytosol)

Subsystem: Nitrogen metabolism